3-deoxy-D-manno-octulosonate biosynthesis in Pseudazoarcus pumilus

Class: Carbohydrate biosynthesis. Proteins placed by automatic annotation (unreviewed entries).

Sub-pathway: 3-deoxy-D-manno-octulosonate from D-ribulose 5-phosphate
Step 2 of 3: 3-deoxy-8-phosphooctulonate synthase (EC 2.5.1.55). Genes: kdsA (C0099_09160, A0A2I6S744)
  D-arabinose 5-phosphate + phosphoenolpyruvate + H2O = 3-deoxy-alpha-D-manno-2-octulosonate-8-phosphate + phosphate [RHEA:14053]
